MapMan bin: Protein biosynthesis > ribosome biogenesis > large ribosomal subunit (LSU) > LSU proteome > component uL30
Species: Manihot esculenta
Database: MapMan bin assignment (MapMan store resource 540)
Identifier: 17.1.2.1.32
Parent bin: Protein biosynthesis > ribosome biogenesis > large ribosomal subunit (LSU) > LSU proteome

Genes assigned to this bin (5):
- LOC110619981 (60S ribosomal protein L7-2)
- LOC110615983 (60S ribosomal protein L7-2)
- LOC110625788 (60S ribosomal protein L7-1)
- LOC110621982 (60S ribosomal protein L7-2)
- manes.09g010800
